A KEGG organism pathway
Organism: Microbacterium hominis (Prokaryotes > Bacteria > Actinomycetota > Microbacterium)
Derived from the reference map by orthology, which does not show that the pathway is active here.
Only part of this genome's gene assignments is listed here.

Reactions:
* Ammonia => L-Glutamine. ATP + L-Glutamate + Ammonia <=> ADP + Orthophosphate + L-Glutamine (R00253, EC 6.3.1.2). Catalysed by glutamine synthetase: glnA (CXR34_10385), glnA (CXR34_10415).
* L-Glutamate <=> Ammonia. L-Glutamate + NADP+ + H2O <=> 2-Oxoglutarate + Ammonia + NADPH + H+ (R00248, EC 1.4.1.13). Catalysed by glutamate synthase (NADPH) small chain: gltD (CXR34_11035).
* L-Glutamine => L-Glutamate. 2 L-Glutamate + NADP+ <=> L-Glutamine + 2-Oxoglutarate + NADPH + H+ (R00114, EC 1.4.1.13). Catalysed by glutamate synthase (NADPH) small chain: gltD.

Name of this pathway: Nitrogen metabolism - Microbacterium hominis
KEGG pathway mhos00910
Class: Metabolism > Energy metabolism
